Organism: Tupaia belangeri chinensis. Proteins placed by automatic annotation (unreviewed entries).

Sub-pathway: UMP from uridine
Step 1 of 1: uridine/cytidine kinase (EC 2.7.1.48). Genes: TREES_T100018223 (L8Y4H7), TREES_T100016431 (L8YC62), TREES_T100015738 (L9LB94)
  uridine + ATP = UMP + ADP + H(+) [RHEA:16825]
  cytidine + ATP = CMP + ADP + H(+) [RHEA:24674]

Sub-pathway: uracil from uridine (phosphorylase route)
Step 1 of 1: uridine phosphorylase (EC 2.4.2.3); pyrimidine-nucleoside phosphorylase (EC 2.4.2.2). Genes: TREES_T100008242 (L8Y2G2), TREES_T100016379 (L8YFF1)
  uridine + phosphate = alpha-D-ribose 1-phosphate + uracil [RHEA:24388]
  2'-deoxyuridine + phosphate = 2-deoxy-alpha-D-ribose 1-phosphate + uracil [RHEA:22824]

Pathway: UMP biosynthesis via salvage pathway (pyrimidine metabolism) in Tupaia belangeri chinensis.
